phaeogem Pelvetia canaliculata: NAD de novo biosynthesis IV (anaerobic)
Organism: Pelvetia canaliculata
6 reactions and 16 genes.

1. L-aspartate : fumarate oxidoreductase (deaminating)
   L-aspartate + fumarate => H+ + 2-iminosuccinate + succinate  (cytosol)
   Genes: P_canaliculata_contig114100_1817_1 and P_canaliculata_contig46937_17169_1

2. quinolinate synthase
   2-iminosuccinate + glycerone phosphate => quinolinate + 2 H2O + phosphate  (cytosol)
   Genes: (P_canaliculata_contig47049_17205_1) or (P_canaliculata_contig68856_20350_1) or (P_canaliculata_contig68856_20350_1 and P_canaliculata_contig47049_17205_1) or (P_canaliculata_contig148919_6182_1)

3. Nicotinate-nucleotide:pyrophosphate phosphoribosyltransferase
   5-phospho-α-D-ribose 1-diphosphate + quinolinate + 2 H+ => β-nicotinate D-ribonucleotide + diphosphate + CO2  (cytosol)
   Genes: (P_canaliculata_contig114100_1817_1) or (P_canaliculata_contig307_13689_1) or (P_canaliculata_contig1_1_1) or (P_canaliculata_contig307_13689_1 and P_canaliculata_contig1_1_1) or (P_canaliculata_contig22729_11078_1) or (P_canaliculata_contig2940_13330_1)

4. ATP:nicotinamide-nucleotide adenylyltransferase
   β-nicotinate D-ribonucleotide + ATP + H+ => nicotinate adenine dinucleotide + diphosphate  (cytosol)
   Genes: (P_canaliculata_contig53625_18258_1) or (P_canaliculata_contig20_10054_1) or (P_canaliculata_contig18017_9141_1) or (P_canaliculata_contig53625_18258_1 and P_canaliculata_contig30_13511_1) or (P_canaliculata_contig30_13511_1) or (P_canaliculata_contig133037_4273_1)

5. Deamido-NAD+:L-glutamine amido-ligase (AMP-forming)
   ATP + nicotinate adenine dinucleotide + L-glutamine + H2O => H+ + L-glutamate + AMP + diphosphate + NAD+  (cytosol)
   Genes: P_canaliculata_contig4336_16484_1 and P_canaliculata_contig3023_13580_1

6. NAD+ synthase
   ammonium + ATP + nicotinate adenine dinucleotide => H+ + AMP + diphosphate + NAD+  (cytosol)
   Genes: P_canaliculata_contig4336_16484_1 and P_canaliculata_contig3023_13580_1